AMP biosynthesis via salvage pathway in Sphingobacterium cellulitidis

Class: Purine metabolism. Proteins placed by automatic annotation (unreviewed entries).

Sub-pathway: AMP from ADP
Step 1 of 1: adenylate kinase (EC 2.7.4.3). Genes: adk (GCM10011516_12570, A0A8H9FZ34)
  AMP + ATP = 2 ADP [RHEA:12973]

Sub-pathway: AMP from adenine
Step 1 of 1: adenine phosphoribosyltransferase (EC 2.4.2.7). Genes: apt (GCM10011516_09610, A0A8H9FY28)
  AMP + diphosphate = 5-phospho-alpha-D-ribose 1-diphosphate + adenine [RHEA:16609]
